# RNA processing > organelle machinery > RNA modification > C-to-U RNA editing > PPR-type RNA editing factor activities > RNA editing factor (CRR4)

Organism: Beta vulgaris subsp. vulgaris
Source: MapMan bin assignment (MapMan store resource 534)

Genes assigned to this bin (1):
- bv1_019100_rauo

Identifier: 16.6.2.2.4.56
Parent bin: RNA processing > organelle machinery > RNA modification > C-to-U RNA editing > PPR-type RNA editing factor activities
